Organism: Streptomyces cinnamoneus. Proteins placed by automatic annotation (unreviewed entries).

Member: N-acylneuraminate cytidylyltransferase (EC 2.7.7.43). Genes: BLA24_26785 (A0A2G1XEJ4)
  an N-acylneuraminate + CTP = a CMP-N-acyl-beta-neuraminate + diphosphate [RHEA:11344]

Pathway: N-acetylneuraminate metabolism (amino-sugar metabolism) in Streptomyces cinnamoneus.
